EMBL GEMs Francisella halioticida DSM 23729: genome-scale metabolic model of Francisella halioticida DSM 23729
Built automatically with CarveMe from the RefSeq genome (Machado et al. 2018, PMID 30192979).

The model has 1330 reactions, 1007 metabolites and 513 genes. Metabolites by compartment: cytosol 733, periplasm 162, extracellular space 112.
The model file names no subsystems; reactions are grouped by the subsystem or pathway that their identifiers have in BiGG, VMH, KEGG or MetaCyc, so a group may be only a fragment of its pathway.

Subsystems (reactions, genes):
- Cofactor and Prosthetic Group Biosynthesis: 125, 90
- Cell Envelope Biosynthesis: 118, 37
- Exchange and demand reactions: 114, 0
- Glycerophospholipid metabolism: 113, 13
- Transport, Inner Membrane: 104, 28
- Nucleotide Salvage Pathway: 70, 31
- Alternate Carbon Metabolism: 59, 47
- Transport, Outer Membrane Porin: 56, 2
- Membrane Lipid Metabolism: 40, 16
- Transport: 36, 24
- Transport, extracellular: 35, 17
- Murein Recycling: 25, 10
- Purine and Pyrimidine Biosynthesis: 21, 16
- Tyrosine, Tryptophan, and Phenylalanine Metabolism: 20, 22
- Methionine Metabolism: 19, 7
- Lipopolysaccharide Biosynthesis / Recycling: 19, 15
- Glycolysis / Gluconeogenesis: 19, 26
- Arginine and proline metabolism: 18, 18
- Lysine metabolism: 16, 6
- Transport, Outer Membrane: 15, 6
- Cysteine Metabolism: 15, 12
- Inorganic Ion Transport and Metabolism: 15, 12
- Oxidative Phosphorylation: 14, 16
- Murein Biosynthesis: 13, 5
- Amino acids and related molecules: 13, 9
- Threonine and Lysine Metabolism: 13, 12
- Citric Acid Cycle: 11, 15
- Valine, leucine, and isoleucine metabolism: 10, 8
- Histidine metabolism: 10, 11
- Reactions with no subsystem: 9, 8
- Pentose phosphate pathway: 9, 7
- Pyruvate metabolism: 8, 6
- Alanine and Aspartate Metabolism: 8, 9
- Folate Metabolism: 8, 7
- Glycine and Serine Metabolism: 8, 8
- Fatty Acid Metabolism: 7, 1
- 4 hydroxyphenylacetate catabolism: 6, 2
- NAD Metabolism: 6, 4
- Glutamate metabolism: 5, 4
- Anaplerotic Reactions: 5, 5
- Valine, leucine and isoleucine degradation: 4, 2
- Nitrogen metabolism: 4, 2
- Methylglyoxal Metabolism: 4, 3
- Lipids: 3, 1
- TCA cycle: 3, 2
- Aromatic Compound degradation: 3, 1
- Pyrimidine metabolism: 3, 2
- Galactose metabolism: 3, 1
- Glycine, serine, alanine, and threonine metabolism: 3, 2
- Tyrosine metabolism: 2, 1
- Glycerolipid metabolism: 2, 4
- Starch and sucrose metabolism: 2, 2
- Nucleotides: 2, 1
- cyanophycin metabolism: 2, 2
- Riboflavin metabolism: 2, 2
- Fatty acid activation: 2, 1
- Energy Metabolism: 2, 2
- Central Metabolism: 2, 2
- Glyoxylate and dicarboxylate metabolism: 2, 3
- Sugar Metabolism: 2, 0
- Vitamins and Cofactor Biosynthesis: 2, 2
- Biomass and maintenance functions: 2, 3
- Amino Acid Metabolism: 2, 4
- Gluconeogenesis: 2, 1
- Respiration: 2, 1
- Carbohydrate Metabolism: 1, 1
- Fatty Acid Degradation: 1, 1
- Alternate Carbon, Butanediol Metabolism: 1, 0
- Coenzymes and prosthetic groups: 1, 1
- IMP Biosynthesis: 1, 2
- Redox Metabolism: 1, 2
- Carbohydrates and related molecules: 1, 2
- Urea cycle/amino group metabolism: 1, 1
- Cellulose Metabolism: 1, 0
- Lysine biosynthesis: 1, 1
- Pyrimidine catabolism: 1, 1
- Methane metabolism: 1, 2
- Glycine, serine and threonine metabolism: 1, 2
- One carbon pool by folate: 1, 0
- Putative Transporters: 1, 1
- Calvin cycle/Pentose phosphate pathway: 1, 1
- Glutathione metabolism: 1, 1
- Butanoate metabolism: 1, 1
- Respiratory chain: 1, 1
- ATP-driven transport: 1, 1
- Fructose and mannose metabolism: 1, 1
- Nucleotide Metabolism: 1, 1
- Inositol phosphate metabolism: 1, 0
- 1 2 Propanediol Catabolism: 1, 0
- Other: 1, 0
- Nitrite metabolism: 1, 1
- Nucleotides and nucleic acids: 1, 1
- Starch metabolism: 1, 1
- Alanine, aspartate and glutamate metabolism: 1, 0
- Oxidoreduction of electron transfer metabolites: 1, 1
- Sulfur metabolism: 1, 0
- Cofactor and Prosthetic Group Metabolism: 1, 2
- Aminosugar metabolism: 1, 1

Biomass reaction Biomass reaction: 0.000215957 10-Formyltetrahydrofolate + 0.497466 L-Alanine + 0.000215957 S-Adenosyl-L-methionine + 0.286451 L-Arginine + 0.233442 L-Asparagine + 0.233442 L-Aspartate + 52.4155 ATP + 0.00504062 Calcium + 0.00504062 Chloride + 0.000557809 Coenzyme A + 9.68419e-05 Co2+ + 0.129292 CTP + 0.000686609 Cu2+ + 0.0886878 L-Cysteine + 0.0253397 DATP + 0.0261638 DCTP + 0.0261638 DGTP + 0.0253397 DTTP + 0.000215957 Flavin adenine dinucleotide oxidized + 0.00650293 Fe2+ + 0.00756142 Fe3+ + 0.254849 L-Glutamine + 0.254849 L-Glutamate + 0.59329 Glycine + 0.208303 GTP + 47.0666 H2O + 0.0917461 L-Histidine + 0.281354 L-Isoleucine + 0.189029 Potassium + 0.436303 L-Leucine + 0.332324 L-Lysine + 0.148832 L-Methionine + 0.00840103 Magnesium + 0.000215957 5,10-Methylenetetrahydrofolate + 0.000669178 Mn2+ + 9.68419e-05 Menaquinol 8 + 0.00177318 Nicotinamide adenine dinucleotide + 0.000432883 Nicotinamide adenine dinucleotide phosphate + 0.179414 L-Phenylalanine + 0.214074 L-Proline + 0.000215957 Pyridoxal 5'-phosphate + 0.000215957 Riboflavin + 0.208977 L-Serine + 0.004201 Sulfate + 0.000215957 5,6,7,8-Tetrahydrofolate + 0.000215957 Thiamine diphosphate + 0.245675 L-Threonine + 0.0550478 L-Tryptophan + 0.133541 L-Tyrosine + 0.0968419 Undecaprenyl-diphospho-N-acetylmuramoyl-(N-acetylglucosamine)-L-ala-D-glu-meso-2,6-diaminopimeloyl-D-ala-D-ala + 0.139553 UTP + 0.409798 L-Valine + 0.000330231 Zinc => 52.2462 ADP + 52.2462 H+ + 52.242 Phosphate + 0.749462 Diphosphate